Methylglyoxal degradation in Rodentibacter mrazii

Class: Secondary metabolite metabolism. Proteins placed by automatic annotation (unreviewed entries).

Sub-pathway: (R)-lactate from methylglyoxal
Step 1 of 2: lactoylglutathione lyase (EC 4.4.1.5). Genes: BKK47_11495 (A0A1V3I9S9)
  (R)-S-lactoylglutathione = methylglyoxal + glutathione [RHEA:19069]
Step 2 of 2: hydroxyacylglutathione hydrolase (EC 3.1.2.6). Genes: gloB (BKK47_09830, A0A1V3ID10)
  an S-(2-hydroxyacyl)glutathione + H2O = a 2-hydroxy carboxylate + glutathione + H(+) [RHEA:21864]
